# Folate transport and metabolism - Chitiniphilus purpureus
KEGG pathway chic04981
Organism: Chitiniphilus purpureus (Prokaryotes > Bacteria > Betaproteobacteria > Chitiniphilus)
Genes are placed on KEGG's reference pathway by orthology. The organism may not use every step.
Only part of this genome's gene assignments is listed here.
Class: Organismal Systems > Digestive system

[Genes]
  N8I74_13770: dihydrofolate reductase [K00287; EC 1.5.1.3]
  metH (N8I74_17365): 5-methyltetrahydrofolate--homocysteine methyltransferase [K00548; EC 2.1.1.13]
